Pathway: Vancomycin resistance - Candidatus Westeberhardia cardiocondylae
KEGG pathway wca01502
Organism: Candidatus Westeberhardia cardiocondylae (Prokaryotes > Bacteria > Enterobacteria > Westeberhardia)
Derived from the reference map by orthology, which does not show that the pathway is active here.
Only part of this genome's gene assignments is listed here.
Class: Human Diseases > Drug resistance: antimicrobial

## Genes
- mraY (WEOB_160): phospho-N-acetylmuramoyl-pentapeptide-transferase [K01000; EC 2.7.8.13]
- alr (WEOB_261): alanine racemase [K01775; EC 5.1.1.1]
- ddlA (WEOB_334): D-alanine-D-alanine ligase [K01921; EC 6.3.2.4]
- murF (WEOB_161): UDP-N-acetylmuramoyl-tripeptide--D-alanyl-D-alanine ligase [K01929; EC 6.3.2.10]
- murG (WEOB_158): UDP-N-acetylglucosamine--N-acetylmuramyl-(pentapeptide) pyrophosphoryl-undecaprenol N-acetylglucosamine transferase [K02563; EC 2.4.1.227]
